MapMan bin: Secondary metabolism > phenolics > flavonoid biosynthesis > polyketide/acetate pathway > 3-ketoacyl-CoA thiolase (KAT)
Species: Asparagus officinalis
Database: MapMan bin assignment (PLAZA 5.0)
Identifier: 9.2.2.1.3
Parent bin: Secondary metabolism > phenolics > flavonoid biosynthesis > polyketide/acetate pathway

Genes assigned to this bin (2):
- evm.TU.AsparagusV1_04.304.V1.1
- evm.TU.AsparagusV1_07.1832.V1.1
